Circadian rhythm

Organism: Prunus persica
Source: Plant Reactome R-PPE-8933811; GO: circadian rhythm (GO:0007623)

Inferred computationally, by protein orthology, from the curated rice pathway; names of forms and residue numbers follow that pathway's proteins.

Steps (the source gives no order; links and order are inferred where one step's product is used by another):

Reaction 1: Expression of PRR95
Outputs: Homologues of PRR95
Location: nucleoplasm
Where:
  Homologues of PRR95 = any of LOC18785339, LOC18787728
Leads to: step 2

Reaction 2: Expression of CCA1
Outputs: Homologues of CCA1
Location: nucleoplasm
Positive regulators: CK2 alpha:CK2 beta | PIF3:PHYA
Inhibitors (-): LOC18772615 | Homologues of PRR95 | LOC109946489
Where:
  Homologues of CCA1 = any of LOC18785550, LOC18785894
  CK2 alpha:CK2 beta = complex of LOC18786073, LOC18775489
  PIF3:PHYA = complex of Ghost homologue of PIF3, LOC18772931
Leads to: step 4, step 3

Reaction 3: Phosphorylation of CCA1
Equation: Homologues of CCA1 + ATP => ADP + phosphorylated Homologues of CCA1
Location: nucleoplasm
Enzyme or catalyst: CK2 alpha:CK2 beta, protein serine/threonine kinase activity (EC 2.7.11.-)
Leads to: step 4

Reaction 4: Expression of PRR1/TOC1
Outputs: Homologues of TOC1
Location: nucleoplasm
Inhibitors (-): Homologues of CCA1
Where:
  Homologues of TOC1 = any of LOC18776879, LOC18777795
Leads to: step 5, step 6

Reaction 5: Expression of CHE
Outputs: LOC109946489
Location: nucleoplasm
Inhibitors (-): Homologues of TOC1
Leads to: step 2

Reaction 6: ubiquitin mediated degradation of TOC1
Inputs: Homologues of TOC1
Location: nucleoplasm
Inhibitors (-): ZTL:GI
Where:
  ZTL:GI = complex of LOC18790680, Ghost homologue of OsGI

Reaction 7: conversion of active PHYA into inactive PHYA
Equation: LOC18772931 (active) => LOC18772931 (inactive)
Location: cytosol
Leads to: step 9, step 8

Reaction 8: conversion of inactive PHYA into active PHYA
Equation: LOC18772931 (inactive) => LOC18772931 (active)
Location: cytosol
Leads to: step 9, step 7

Reaction 9: translocation of PHYA from cytosol to nucleoplasm
Equation: LOC18772931 [cytosol] => LOC18772931 [nucleoplasm]

Reaction 10: conversion of active PHYB into inactive PHYB
Equation: LOC18788475 (active) => LOC18788475 (inactive)
Location: cytosol
Positive regulators: Far-red light
Where:
  Far-red light = photon
Leads to: step 12, step 11

Reaction 11: conversion of inactive PHYB into active PHYB
Equation: LOC18788475 (inactive) => LOC18788475 (active)
Location: cytosol
Positive regulators: Red light
Where:
  Red light = photon
Leads to: step 12, step 10

Reaction 12: translocation of PHYB from cytosol to nucleoplasm
Equation: LOC18788475 [cytosol] => LOC18788475 [nucleoplasm]

Reaction 13: Activation of CRY
Outputs: CRY
Location: nucleoplasm
Positive regulators: Blue light
Where:
  CRY = any of LOC18792168, LOC18789007
  Blue light = photon
Leads to: step 14

Reaction 14: Formation of COP1:SPA1 complex
Equation: Homologues of COP1 + Homologues of SPA1 => COP1:SPA1
Location: nucleoplasm
Inhibitors (-): CRY
Where:
  Homologues of COP1 = any of LOC18778124, LOC18778296
  Homologues of SPA1 = any of LOC18777518, LOC18786027
  COP1:SPA1 = complex of Homologues of COP1, Homologues of SPA1
Leads to: step 15

Reaction 15: ubiquitin mediated degradation of HY5
Inputs: LOC18788596
Location: nucleoplasm
Inhibitors (-): COP1:SPA1

Genes (20): LOC109946489, LOC18772615, LOC18772931, LOC18775489, LOC18776879, LOC18777518, LOC18777795, LOC18778124, LOC18778296, LOC18785339, LOC18785550, LOC18785894, LOC18786027, LOC18786073, LOC18787728, LOC18788475, LOC18788596, LOC18789007, LOC18790680, LOC18792168